Glycerophospholipid metabolism in Jannaschia faecimaris

Class: Membrane lipid metabolism. Proteins placed by automatic annotation (unreviewed entries).

Member: glycerol-3-phosphate dehydrogenase [NAD(P)(+)] (EC 1.1.1.94); glycerol-3-phosphate dehydrogenase (NAD(+)) (EC 1.1.1.8). Genes: gpsA (SAMN05444004_10595, A0A1H3PP92), gpsA (SAMN05444004_11381, A0A1H3SSC1)
  sn-glycerol 3-phosphate + NAD(+) = dihydroxyacetone phosphate + NADH + H(+) [RHEA:11092]
  sn-glycerol 3-phosphate + NADP(+) = dihydroxyacetone phosphate + NADPH + H(+) [RHEA:11096]
